1-deoxy-D-xylulose 5-phosphate biosynthesis in Romboutsia lituseburensis DSM 797

Class: Metabolic intermediate biosynthesis. Proteins placed by automatic annotation (unreviewed entries).

Sub-pathway: 1-deoxy-D-xylulose 5-phosphate from D-glyceraldehyde 3-phosphate and pyruvate
Step 1 of 1: 1-deoxy-D-xylulose-5-phosphate synthase (EC 2.2.1.7). Genes: dxs (SAMN04515677_10583, A0A1G9Q8R1)
  D-glyceraldehyde 3-phosphate + pyruvate + H(+) = 1-deoxy-D-xylulose 5-phosphate + CO2 [RHEA:12605]

Not placed at a step:
Other members. Genes: SAMN04515677_103347 (A0A1G9MTN4)
